L-proline biosynthesis in Ramazzottius varieornatus

Class: Amino-acid biosynthesis. Proteins placed by automatic annotation (unreviewed entries).

Sub-pathway: L-glutamate 5-semialdehyde from L-ornithine
Step 1 of 1: ornithine aminotransferase (EC 2.6.1.13). Genes: RvY_04160-1 (RvY_04160, A0A1D1UU16)
  a 2-oxocarboxylate + L-ornithine = L-glutamate 5-semialdehyde + an L-alpha-amino acid [RHEA:13877]

Sub-pathway: L-proline from L-glutamate 5-semialdehyde
Step 1 of 1: pyrroline-5-carboxylate reductase (EC 1.5.1.2). Genes: RvY_15522 (RvY_15522-1, A0A1D1VV69), RvY_15522 (RvY_15522-3, A0A1D1VV70), RvY_15522 (RvY_15522-2, A0A1D1VWS2)
  L-proline + NADP(+) = (S)-1-pyrroline-5-carboxylate + NADPH + 2 H(+) [RHEA:14109]
  L-proline + NAD(+) = (S)-1-pyrroline-5-carboxylate + NADH + 2 H(+) [RHEA:14105]
